Organism: Oryza sativa Kitaake
Source: MapMan bin assignment (PLAZA 5.0)

Genes assigned to this bin (2):
- OsKitaake05g053900
- OsKitaake02g387700

MapMan bin: Protein biosynthesis > ribosome biogenesis > rRNA biosynthesis > post-transcriptional rRNA modification > methylation > C/D small nucleolar ribonucleoprotein (snoRNP) rRNA methylation complex > methyltransferase component Nop1/fibrillarin
Identifier: 17.1.1.2.1.5.1
Parent bin: Protein biosynthesis > ribosome biogenesis > rRNA biosynthesis > post-transcriptional rRNA modification > methylation > C/D small nucleolar ribonucleoprotein (snoRNP) rRNA methylation complex
